2592067.3 (emmamglass/ProbioticsAndWomensHealth): Alanine, aspartate and glutamate metabolism
Organism: Tsukamurella asaccharolytica
23 reactions and 42 genes.
The model file names no subsystems; reactions are grouped by the subsystem or pathway that their identifiers have in BiGG, VMH, KEGG or MetaCyc, so a group may be only a fragment of its pathway.
Gene identifiers with a prefix, such as meg:DKB62_03995, appear to be sequence matches in KEGG and can belong to other species.

1. 2-Oxosuccinamate amidohydrolase, EC 3.5.1.-, 3.5.1.3
   2-Oxosuccinamate + H2O <=> NH3 + Oxaloacetate  (cytosol)
   Genes: meg:DKB62_03995 or pbj:VN24_24450 or mema:MMAB1_0883 or hgn:E6W36_08880

2. 2-oxoglutarate-glutamate aminotransferase, EC 2.6.1.1
   2-Oxoglutarate + L-Aspartate <=> L-Glutamate + Oxaloacetate  (cytosol)
   Genes: dga:DEGR_18820

3. GOGAT, EC 1.4.1.13
   NADP + 2 L-Glutamate <=> L-Glutamine + NADPH + 2-Oxoglutarate + H+  (cytosol)
   Genes: mau:Micau_4416 or fpe:Ferpe_2010 or ecog:FIV45_16295 or din:Selin_1387 or tsm:ASU32_01100 or tsm:ASU32_01095 or tpie:A7C91_02310

4. Glutamate Dehydrogenase 2, EC 1.4.1.3, 1.4.1.4
   H2O + NADP + L-Glutamate <=> NADPH + NH3 + 2-Oxoglutarate + H+  (cytosol)
   Genes: mau:Micau_4416 or fpe:Ferpe_2010 or ecog:FIV45_16295 or din:Selin_1387 or tsm:ASU32_01100 or tsm:ASU32_01095 or tpie:A7C91_02310

5. ALT, EC 2.6.1.2
   2-Oxoglutarate + L-Alanine <=> Pyruvate + L-Glutamate  (cytosol)
   Genes: tsm:ASU32_02465

6. L-Alanine:NAD+ oxidoreductase (deaminating), EC 1.4.1.1
   H2O + NAD + L-Alanine <=> NADH + NH3 + Pyruvate + H+  (cytosol)
   Genes: tsm:ASU32_09470

7. Gaba Transaminase, EC 2.6.1.19
   GABA + 2-Oxoglutarate <=> L-Glutamate + 4-Oxobutanoate  (cytosol)
   Genes: tsm:ASU32_00810 or acti:UA75_11730

8. Glutamate-Ammonia Ligase, EC 6.3.1.2
   ATP + NH3 + L-Glutamate => ADP + Phosphate + L-Glutamine + H+  (cytosol)
   Genes: tsm:ASU32_15025 or tsm:ASU32_14985

9. GLUN, EC 3.5.1.2, 3.5.1.38, 6.3.5.4
   H2O + L-Glutamine => NH3 + L-Glutamate  (cytosol)
   Genes: tsm:ASU32_14290 or tsm:ASU32_02410 or tsm:ASU32_14285 or fsy:FsymDg_3316 or haxi:HAALTHF_04080n

10. Glucosamine--Fructose-6-Phosphate Aminotransferase (Isomerizing), EC 2.6.1.16
   L-Glutamine + D-fructose-6-phosphate <=> L-Glutamate + D-Glucosamine phosphate  (cytosol)
   Genes: tsm:ASU32_23340 or red:roselon_00100

11. L-Glutamate:NAD+ oxidoreductase (deaminating), EC 1.4.1.2, 1.4.1.3, 1.4.1.4
   H2O + NAD + L-Glutamate <=> NADH + NH3 + 2-Oxoglutarate + H+  (cytosol)
   Genes: tsm:ASU32_07885

12. 2-Oxoglutaramate amidohydrolase, EC 3.5.1.-, 3.5.1.111, 3.5.1.3
   2-Oxoglutaramate + H2O <=> NH3 + 2-Oxoglutarate  (cytosol)
   Genes: meg:DKB62_03995 or pbj:VN24_24450 or mema:MMAB1_0883 or hgn:E6W36_08880

13. (S)-1-Pyrroline-5-Carboxylate:Nadp+ Oxidoreductase, EC 1.5.1.12
   2 H2O + NADP + 1-Pyrroline-5-carboxylate <=> NADPH + L-Glutamate + H+  (cytosol)
   Genes: tsm:ASU32_23995

14. 1-Pyrroline-5-Carboxylate Dehydrogenase, EC 1.5.1.12
   2 H2O + NAD + 1-Pyrroline-5-carboxylate <=> NADH + L-Glutamate + H+  (cytosol)
   Genes: tsm:ASU32_23995

15. GLUDC, EC 4.1.1.15
   L-Glutamate + H+ => CO2 + GABA  (cytosol)
   Genes: tpr:Tpau_1616

16. AS, EC 6.3.5.4
   H2O + ATP + L-Aspartate + L-Glutamine => L-Asparagine + PPi + AMP + L-Glutamate + 2 H+  (cytosol)
   Genes: tsm:ASU32_14840

17. ASNN, EC 3.5.1.1, 3.5.1.38
   H2O + L-Asparagine => NH3 + L-Aspartate  (cytosol)
   Genes: tsm:ASU32_14455

18. L-ASPARTATE-OXIDASE-RXN, EC 1.4.3.16, 1.4.3.2
   H2O + O2 + L-Aspartate => NH3 + H2O2 + Oxaloacetate  (cytosol)
   Genes: tsm:ASU32_10905

19. L-Aspartate ammonia-lyase, EC 3.5.1.38, 4.3.1.1
   L-Aspartate <=> NH3 + Fumarate  (cytosol)
   Genes: ial:IALB_2646

20. 2-(Nomega-L-arginino)succinate arginine-lyase (fumarate-forming), EC 4.3.2.1
   L-Argininosuccinate <=> L-Arginine + Fumarate  (cytosol)
   Genes: tsm:ASU32_12965 or cbol:CGC65_22565

21. ARGSS, EC 6.3.4.5
   Citrulline + ATP + L-Aspartate => L-Argininosuccinate + PPi + AMP + 2 H+  (cytosol)
   Genes: tpr:Tpau_2397

22. Succinate-Semialdehyde Dehydrogenase (Nad(P)+), EC 1.2.1.16, 1.2.1.79
   H2O + NADP + 4-Oxobutanoate <=> NADPH + Succinate + 2 H+  (cytosol)
   Genes: tsm:ASU32_17550 or tsm:ASU32_21705 or tsm:ASU32_01130 or mtem:GCE86_20185 or tsm:ASU32_23345 or tsm:ASU32_04745 or tsm:ASU32_00805

23. Succinate-semialdehyde dehydrogenase, EC 1.2.1.16, 1.2.1.24
   H2O + NAD + 4-Oxobutanoate <=> NADH + Succinate + 2 H+  (cytosol)
   Genes: tsm:ASU32_17550 or tsm:ASU32_21705 or tsm:ASU32_01130 or mtem:GCE86_20185 or tsm:ASU32_23345 or tsm:ASU32_04745 or tsm:ASU32_00805